Organism: Bradyrhizobium cajani. Proteins placed by automatic annotation (unreviewed entries).

Sub-pathway: (S)-allantoin from urate
Step 3 of 3: 2-oxo-4-hydroxy-4-carboxy-5-ureidoimidazoline decarboxylase (EC 4.1.1.97); hydroxyisourate hydrolase (EC 3.5.2.17). Genes: uraD (GPL20_01110, A0A844T0B9)
  5-hydroxy-2-oxo-4-ureido-2,5-dihydro-1H-imidazole-5-carboxylate + H(+) = (S)-allantoin + CO2 [RHEA:26301]
  5-hydroxyisourate + H2O = 5-hydroxy-2-oxo-4-ureido-2,5-dihydro-1H-imidazole-5-carboxylate + H(+) [RHEA:23736]

Pathway: urate degradation (purine metabolism) in Bradyrhizobium cajani.
